Organism: Chlamydia pneumoniae CWL029, genome GCF_000008745.1 (Chlamydiota); 7 of 9 orthologous groups of one pathway present.

- SecA, Preprotein translocase subunit SecA (COG0653): CPN_RS04320 (WP_010883478.1, 970 aa)
- SecE, Preprotein translocase subunit SecE (COG0690): CPN_RS00380 (WP_010882725.1, 83 aa)
- SecG, Protein translocase subunit SecG (COG1314): CPN_RS05495 (WP_041466975.1, 110 aa)
- SecY, Preprotein translocase subunit SecY (COG0201): CPN_RS03220 (WP_010883267.1, 457 aa)
- Srp, Signal recognition particle GTPase Srp/Ffh (COG0541): CPN_RS00585 (WP_010882765.1, 448 aa)
- FtsY, Signal recognition particle GTPase FtsY (COG0552): CPN_RS05010 (WP_010883605.1, 290 aa)
- YidC, Membrane protein insertase Oxa1/YidC/SpoIIIJ (COG0706): CPN_RS01590 (WP_010882958.1, 795 aa)
Not found in this genome: SecB (COG1952), Oxa1 (COG1422)

Pathway or system: Sec pathway.
